Organism: Amphibalanus amphitrite. Proteins placed by automatic annotation (unreviewed entries).

Member: enoyl-CoA hydratase (EC 4.2.1.17); 3-hydroxyacyl-CoA dehydrogenase (EC 1.1.1.35); long-chain-3-hydroxyacyl-CoA dehydrogenase (EC 1.1.1.211). Genes: HADHA_0 (FJT64_007520, A0A6A4VK72)
  a (3S)-3-hydroxyacyl-CoA = a (2E)-enoyl-CoA + H2O [RHEA:16105]
  a (3S)-3-hydroxyacyl-CoA + NAD(+) = a 3-oxoacyl-CoA + NADH + H(+) [RHEA:22432]
  a 4-saturated-(3S)-3-hydroxyacyl-CoA = a (3E)-enoyl-CoA + H2O [RHEA:20724]
  (3S)-hydroxyhexadecanoyl-CoA + NAD(+) = 3-oxohexadecanoyl-CoA + NADH + H(+) [RHEA:31159]
  (3S)-hydroxydecanoyl-CoA + NAD(+) = 3-oxodecanoyl-CoA + NADH + H(+) [RHEA:31187]
  (3S)-hydroxyhexadecanoyl-CoA = (2E)-hexadecenoyl-CoA + H2O [RHEA:31163]
  (3S)-hydroxyoctanoyl-CoA + NAD(+) = 3-oxooctanoyl-CoA + NADH + H(+) [RHEA:31195]
  (3S)-hydroxytetradecanoyl-CoA + NAD(+) = 3-oxotetradecanoyl-CoA + NADH + H(+) [RHEA:31167]
  (3S)-3-hydroxydodecanoyl-CoA = (2E)-dodecenoyl-CoA + H2O [RHEA:31075]
  (3S)-hydroxyoctanoyl-CoA = (2E)-octenoyl-CoA + H2O [RHEA:31199]
  (3S)-3-hydroxydodecanoyl-CoA + NAD(+) = 3-oxododecanoyl-CoA + NADH + H(+) [RHEA:31179]
  1'-[1,2-di-(9Z,12Z-octadecadienoyl)-sn-glycero-3-phospho]-3'-[1-(9Z,12Z-octadecadienoyl)-sn-glycero-3-phospho]-glycerol + (9Z,12Z)-octadecadienoyl-CoA = 1',3'-bis-[1,2-di-(9Z,12Z-octadecadienoyl)-sn-glycero-3-phospho]-glycerol + CoA [RHEA:43672]
  a long-chain (3S)-3-hydroxy fatty acyl-CoA + NAD(+) = a long-chain 3-oxo-fatty acyl-CoA + NADH + H(+) [RHEA:52656]
  1'-[1,2-di-(9Z,12Z-octadecadienoyl)-sn-glycero-3-phospho]-3'-[1-(9Z,12Z-octadecadienoyl)-sn-glycero-3-phospho]-glycerol + hexadecanoyl-CoA = 1'-[1,2-di-(9Z,12Z-octadecadienoyl)-sn-glycero-3-phospho]-3'-[1-(9Z,12Z-octadecadienoyl)-2-hexadecanoyl-sn-glycero-3-phospho]-glycerol + CoA [RHEA:43680]
  1'-[1,2-di-(9Z,12Z-octadecadienoyl)-sn-glycero-3-phospho]-3'-[1-(9Z,12Z-octadecadienoyl)-sn-glycero-3-phospho]-glycerol + (9Z)-octadecenoyl-CoA = 1'-[1,2-di-(9Z,12Z-octadecadienoyl)-sn-glycero-3-phospho]-3'-[1-(9Z,12Z-octadecadienoyl)-2-(9Z-octadecenoyl)-sn-glycero-3-phospho]-glycerol + CoA [RHEA:43676]
Member: enoyl-CoA hydratase (EC 4.2.1.17); 3-hydroxyacyl-CoA dehydrogenase (EC 1.1.1.35); long-chain-3-hydroxyacyl-CoA dehydrogenase (EC 1.1.1.211). Genes: HADHA_1 (FJT64_022354, A0A6A4WQU1)
  a (3S)-3-hydroxyacyl-CoA = a (2E)-enoyl-CoA + H2O [RHEA:16105]
  a (3S)-3-hydroxyacyl-CoA + NAD(+) = a 3-oxoacyl-CoA + NADH + H(+) [RHEA:22432]
  a 4-saturated-(3S)-3-hydroxyacyl-CoA = a (3E)-enoyl-CoA + H2O [RHEA:20724]
  (3S)-hydroxyhexadecanoyl-CoA + NAD(+) = 3-oxohexadecanoyl-CoA + NADH + H(+) [RHEA:31159]
  (3S)-hydroxydecanoyl-CoA + NAD(+) = 3-oxodecanoyl-CoA + NADH + H(+) [RHEA:31187]
  (3S)-hydroxyoctanoyl-CoA + NAD(+) = 3-oxooctanoyl-CoA + NADH + H(+) [RHEA:31195]
  (3S)-hydroxyhexadecanoyl-CoA = (2E)-hexadecenoyl-CoA + H2O [RHEA:31163]
  (3S)-3-hydroxydodecanoyl-CoA + NAD(+) = 3-oxododecanoyl-CoA + NADH + H(+) [RHEA:31179]
  (3S)-hydroxytetradecanoyl-CoA + NAD(+) = 3-oxotetradecanoyl-CoA + NADH + H(+) [RHEA:31167]
  (3S)-3-hydroxydodecanoyl-CoA = (2E)-dodecenoyl-CoA + H2O [RHEA:31075]
  (3S)-hydroxyoctanoyl-CoA = (2E)-octenoyl-CoA + H2O [RHEA:31199]
  a long-chain (3S)-3-hydroxy fatty acyl-CoA + NAD(+) = a long-chain 3-oxo-fatty acyl-CoA + NADH + H(+) [RHEA:52656]
  1'-[1,2-di-(9Z,12Z-octadecadienoyl)-sn-glycero-3-phospho]-3'-[1-(9Z,12Z-octadecadienoyl)-sn-glycero-3-phospho]-glycerol + (9Z,12Z)-octadecadienoyl-CoA = 1',3'-bis-[1,2-di-(9Z,12Z-octadecadienoyl)-sn-glycero-3-phospho]-glycerol + CoA [RHEA:43672]
  1'-[1,2-di-(9Z,12Z-octadecadienoyl)-sn-glycero-3-phospho]-3'-[1-(9Z,12Z-octadecadienoyl)-sn-glycero-3-phospho]-glycerol + (9Z)-octadecenoyl-CoA = 1'-[1,2-di-(9Z,12Z-octadecadienoyl)-sn-glycero-3-phospho]-3'-[1-(9Z,12Z-octadecadienoyl)-2-(9Z-octadecenoyl)-sn-glycero-3-phospho]-glycerol + CoA [RHEA:43676]
  1'-[1,2-di-(9Z,12Z-octadecadienoyl)-sn-glycero-3-phospho]-3'-[1-(9Z,12Z-octadecadienoyl)-sn-glycero-3-phospho]-glycerol + hexadecanoyl-CoA = 1'-[1,2-di-(9Z,12Z-octadecadienoyl)-sn-glycero-3-phospho]-3'-[1-(9Z,12Z-octadecadienoyl)-2-hexadecanoyl-sn-glycero-3-phospho]-glycerol + CoA [RHEA:43680]
Member. Genes: CRAT (FJT64_013908, A0A6A4UYR4), CPT1B_1 (FJT64_015737, A0A6A4X6B8)
  4,8-dimethylnonanoyl-CoA + (R)-carnitine = O-4,8-dimethylnonanoyl-(R)-carnitine + CoA [RHEA:44860]
Member. Genes: Ech1_2 (FJT64_027026, A0A6A4W9Y8)
  (3E,5Z)-octadienoyl-CoA = (2E,4E)-octadienoyl-CoA [RHEA:45244]
  (3E,5Z,8Z,11Z,14Z)-eicosapentaenoyl-CoA = (2E,4E,8Z,11Z,14Z)-eicosapentaenoyl-CoA [RHEA:45224]
Other members. Genes: HSD17B4 (FJT64_011032, A0A6A4VNA2), Ech1_1 (FJT64_022900, A0A6A4WNT9)

Pathway: fatty acid beta-oxidation (lipid metabolism) in Amphibalanus amphitrite.
